Organism: Oryza sativa Kitaake
Source: MapMan bin assignment (PLAZA 5.0)

Genes assigned to this bin (4):
OsKitaake03g051100, OsKitaake06g104100, OsKitaake07g120800, OsKitaake08g082200

MapMan bin: Chromatin organisation > DNA methylation > RNA-directed DNA methylation (RdDM) pathway > DNA methylation accessory complex (DDR) > component DRD1
Identifier: 12.5.1.14.1
Parent bin: Chromatin organisation > DNA methylation > RNA-directed DNA methylation (RdDM) pathway > DNA methylation accessory complex (DDR)
